# beta-Alanine metabolism - Amycolatopsis bartoniae
KEGG pathway abar00410
Organism: Amycolatopsis bartoniae (Prokaryotes > Bacteria > Actinomycetota > Amycolatopsis)
Genes are placed on KEGG's reference pathway by orthology. The organism may not use every step.
Class: Metabolism > Metabolism of other amino acids

[Reactions]
  Propanoyl-CoA <=> Propenoyl-CoA. Propanoyl-CoA + Oxygen <=> Propenoyl-CoA + Hydrogen peroxide (R12356, EC 1.3.3.6). Catalysed by acyl-CoA oxidase: AMYBAR_006424.
  Propenoyl-CoA <=> 3-Hydroxypropionyl-CoA. 3-Hydroxypropionyl-CoA <=> Propenoyl-CoA + H2O (R03045, EC 4.2.1.17). Catalysed by enoyl-CoA hydratase: AMYBAR_000491, AMYBAR_002435, AMYBAR_003969, AMYBAR_004037, AMYBAR_004659, AMYBAR_004668, AMYBAR_006134; 3-hydroxyacyl-CoA dehydrogenase / enoyl-CoA hydratase / 3-hydroxybutyryl-CoA epimerase: AMYBAR_006279.
  3-Oxopropanoate => Acetyl-CoA. 3-Oxopropanoate + CoA + NAD+ <=> Acetyl-CoA + CO2 + NADH + H+ (R00705, EC 1.2.1.18, 1.2.1.27). Catalysed by malonate-semialdehyde dehydrogenase (acetylating) / methylmalonate-semialdehyde dehydrogenase: AMYBAR_001821, AMYBAR_003782.
  3-Oxopropanoate => Acetyl-CoA. 3-Oxopropanoate + CoA + NADP+ <=> Acetyl-CoA + CO2 + NADPH + H+ (R00706, EC 1.2.1.18). Catalysed by malonate-semialdehyde dehydrogenase (acetylating) / methylmalonate-semialdehyde dehydrogenase: AMYBAR_001821, AMYBAR_003782.
  beta-Alanine <=> 3-Oxopropanoate. beta-Alanine + 2-Oxoglutarate <=> 3-Oxopropanoate + L-Glutamate (R00908, EC 2.6.1.19). Catalysed by 4-aminobutyrate aminotransferase: AMYBAR_001820, AMYBAR_006272; 4-aminobutyrate aminotransferase / (S)-3-amino-2-methylpropionate transaminase / 5-aminovalerate transaminase: gabT (AMYBAR_001477).
  beta-Alanine => Pantothenate. ATP + (R)-Pantoate + beta-Alanine <=> AMP + Diphosphate + Pantothenate (R02473, EC 6.3.2.1). Catalysed by pantoate--beta-alanine ligase: panC (AMYBAR_006925).
  L-Aspartate => beta-Alanine. L-Aspartate <=> beta-Alanine + CO2 (R00489, EC 4.1.1.11, 4.1.1.15). Catalysed by aspartate 1-decarboxylase: AMYBAR_006924; glutamate decarboxylase: AMYBAR_002690.
  5,6-Dihydrouracil <=> 3-Ureidopropionate. 5,6-Dihydrouracil + H2O <=> 3-Ureidopropionate (R02269, EC 3.5.2.2). Catalysed by dihydropyrimidinase: hydA (AMYBAR_001815).
  3-Ureidopropionate <=> beta-Alanine. 3-Ureidopropionate + H2O <=> beta-Alanine + CO2 + Ammonia (R00905, EC 3.5.1.6). Catalysed by beta-ureidopropionase: AMYBAR_001816; beta-ureidopropionase / N-carbamoyl-L-amino-acid hydrolase: AMYBAR_001141.
  3-Aminopropanal => beta-Alanine. 3-Aminopropanal + NAD+ + H2O <=> beta-Alanine + NADH + H+ (R00904, EC 1.2.1.3). Catalysed by aldehyde dehydrogenase (NAD+): AMYBAR_000807, AMYBAR_002411, AMYBAR_002605, AMYBAR_003103, AMYBAR_003888, AMYBAR_003962, AMYBAR_004036, AMYBAR_004723, AMYBAR_005692.
  4-Aminobutyraldehyde => 4-Aminobutanoate. 4-Aminobutyraldehyde + NAD+ + H2O <=> 4-Aminobutanoate + NADH + H+ (R02549, EC 1.2.1.3). Catalysed by aldehyde dehydrogenase (NAD+): AMYBAR_000807, AMYBAR_002411, AMYBAR_002605, AMYBAR_003103, AMYBAR_003888, AMYBAR_003962, AMYBAR_004036, AMYBAR_004723, AMYBAR_005692.
  1,3-Diaminopropane => 3-Aminopropanal. 1,3-Diaminopropane + Oxygen + H2O <=> 3-Aminopropanal + Ammonia + Hydrogen peroxide (R03139, EC 1.4.3.21). Catalysed by primary-amine oxidase: AMYBAR_004893.
